Organism: Bradyrhizobium manausense. Proteins placed by automatic annotation (unreviewed entries).

Member: diacylglycerol O-acyltransferase (EC 2.3.1.20). Genes: AOQ71_27485 (A0A0R3D6L7)
  an acyl-CoA + a 1,2-diacyl-sn-glycerol = a triacyl-sn-glycerol + CoA [RHEA:10868]

Pathway: triacylglycerol biosynthesis (glycerolipid metabolism) in Bradyrhizobium manausense.
